Polypeptide chain elongation in Legionella worsleiensis

Class: Protein biosynthesis. Proteins placed by automatic annotation (unreviewed entries).

Other members. Genes: efp (Lwor_0525, A0A0W1AJC7)
